Peptidoglycan recycling in Sphingomonas melonis

Class: Cell wall biogenesis. Proteins placed by automatic annotation (unreviewed entries).

Member: anhydro-N-acetylmuramic acid kinase (EC 2.7.1.170). Genes: anmK (HD841_001623, A0A7Y9FM53)
  1,6-anhydro-N-acetyl-beta-muramate + ATP + H2O = N-acetyl-D-muramate 6-phosphate + ADP + H(+) [RHEA:24952]
